C4 photosynthetic carbon assimilation cycle, NADP-ME type

Organism: Anacardium occidentale
Source: CashewCyc enzyme list, placed on PMN pathways by enzyme name (computationally predicted pathway/genome database)

Steps:
1. pyruvate + phosphate + ATP <=> H+ + phosphoenolpyruvate + AMP + diphosphate (EC 2.7.9.1; PYRUVATEORTHOPHOSPHATE-DIKINASE-RXN)
   enzyme: pyruvate phosphate dikinase, encoded by Anaoc.0672s0016, Anaoc.0672s0017, Anaoc.0008s0559
   follows step 6, 5
2. phosphoenolpyruvate + hydrogen carbonate => phosphate + oxaloacetate (EC 4.1.1.31; PEPCARBOX-RXN)
   enzyme: phosphoenolpyruvate carboxylase, encoded by Anaoc.0020s0507, Anaoc.0014s0673, Anaoc.0002s0644, Anaoc.0001s2122
3. H+ + NADPH + oxaloacetate <=> (S)-malate + NADP+ (EC 1.1.1.82; MALATE-DEHYDROGENASE-NADP+-RXN)
   enzyme: malate dehydrogenase (NADP), encoded by Anaoc.0007s0638, Anaoc.0591s0021, Anaoc.0004s1134, Anaoc.0011s0593, Anaoc.0019s0501, Anaoc.0013s0658, Anaoc.0013s0394
4. (S)-malate => (S)-malate [out] (TRANS-RXN-374)
   no enzyme is linked to this step in the database
5. (S)-malate + NADP+ => pyruvate + CO2 + NADPH (EC 1.1.1.40; MALIC-NADP-RXN)
   enzyme: malate dehydrogenase, encoded by Anaoc.0020s0522, Anaoc.0007s0638, Anaoc.0007s1285, Anaoc.0017s0553, Anaoc.0591s0021, Anaoc.0008s0615, Anaoc.0003s1049, Anaoc.0755s0001, Anaoc.0002s2298, Anaoc.0004s1134, Anaoc.0603s0006, Anaoc.0011s0593, Anaoc.0002s2214, Anaoc.0019s0501, Anaoc.0004s0627, Anaoc.0004s0039, Anaoc.0001s1482, Anaoc.0013s0658, Anaoc.0013s0394, Anaoc.0015s0549
   follows step 3
6. pyruvate [in] => pyruvate [out] (TRANS-RXN0-570; location: inner membrane (sensu Gram-negative Bacteria))
   no enzyme is linked to this step in the database
7. hydrogen carbonate + H+ <=> CO2 + H2O (EC 4.2.1.1; RXN0-5224)
   enzyme: carbonic anhydrase, encoded by Anaoc.0005s1357, Anaoc.0618s0014, Anaoc.0618s0016, Anaoc.0003s0799, Anaoc.0012s0530, Anaoc.0003s1730, Anaoc.0001s0614, Anaoc.0002s0415, Anaoc.0006s0327, Anaoc.0011s0990, Anaoc.0011s0078, Anaoc.0623s0003, Anaoc.0004s1852, Anaoc.0010s1092, Anaoc.0615s0015, Anaoc.0010s0488, Anaoc.0587s0025

Genes (44): Anaoc.0672s0016, Anaoc.0672s0017, Anaoc.0008s0559, Anaoc.0020s0507, Anaoc.0014s0673, Anaoc.0002s0644, Anaoc.0001s2122, Anaoc.0007s0638, Anaoc.0591s0021, Anaoc.0004s1134, Anaoc.0011s0593, Anaoc.0019s0501, Anaoc.0013s0658, Anaoc.0013s0394, Anaoc.0020s0522, Anaoc.0007s1285, Anaoc.0017s0553, Anaoc.0008s0615, Anaoc.0003s1049, Anaoc.0755s0001, Anaoc.0002s2298, Anaoc.0603s0006, Anaoc.0002s2214, Anaoc.0004s0627, Anaoc.0004s0039, Anaoc.0001s1482, Anaoc.0015s0549, Anaoc.0005s1357, Anaoc.0618s0014, Anaoc.0618s0016, Anaoc.0003s0799, Anaoc.0012s0530, Anaoc.0003s1730, Anaoc.0001s0614, Anaoc.0002s0415, Anaoc.0006s0327, Anaoc.0011s0990, Anaoc.0011s0078, Anaoc.0623s0003, Anaoc.0004s1852, Anaoc.0010s1092, Anaoc.0615s0015, Anaoc.0010s0488, Anaoc.0587s0025

Identifier: PWY-241
Synonyms: PCA cycle; C4 photosynthesis
Pathway class: Photosynthesis
Expected taxonomic range: Embryophyta
Evidence in the reference record: computational

Summary (from the reference record of this pathway):
RUBISCO (ribulose bisphosphate carboxylase/oxygenase) has both carboxylase (photosynthetic CO2 fixation) and oxygenase (photorespiration) activity. The carboxylase activity requires high CO2/O2 ratio to fix CO2, whereas the oxygenase activity acts at a decreased CO2/O2 ratio. At the time of RUBISCO's first evolution, atmospheric CO2 concentration was very high and favored carboxylase activity. However, later in evolution, atmospheric O2 began to rise and RUBISCO oxygenase activity increased while carboxylase activity decreased. At current CO2 levels, photorespiration can reduce photosynthesis by more than 40%. C4 plants have evolved to response to lowered CO2 level. The C4 photosynthetic carbon assimilation cycle transports CO2 from mesophyll cells to bundle sheath cells via C4 acids and generates a much higher concentration of CO2 in the bundle sheath cells. The result is a suppression of photorespiration and the maximization of photosynthesis. There are three variations of the C4 photosynthetic carbon assimilation cycle. Here the presented one is the so-called NADP-ME (NADP-malic enzyme) variant, found in major C4 crops such as maize, sorghum, and sugar cane.
